A KEGG organism pathway
Organism: Candidatus Phytoplasma oryzae (Prokaryotes > Bacteria > Mycoplasmatota > Phytoplasma)
Derived from the reference map by orthology, which does not show that the pathway is active here.
Only part of this genome's gene assignments is listed here.

[Genes]
ligA (PIE28_00940): DNA ligase (NAD+) [K01972; EC 6.5.1.2]
dnaN (PIE28_00685): DNA polymerase III subunit beta [K02338; EC 2.7.7.7]
ssb (PIE28_00705): single-strand DNA-binding protein [K03111]

The pathway described above: Mismatch repair - Candidatus Phytoplasma oryzae
KEGG pathway poe03430
Class: Genetic Information Processing > Replication and repair
